DTDP-L-rhamnose biosynthesis in Caldicellulosiruptor changbaiensis

Class: Carbohydrate biosynthesis. Proteins placed by automatic annotation (unreviewed entries).

Member: dTDP-4-dehydrorhamnose 3,5-epimerase (EC 5.1.3.13). Genes: rfbC (ELD05_13565, A0A3T0D8Q8)
  dTDP-4-dehydro-6-deoxy-alpha-D-glucose = dTDP-4-dehydro-beta-L-rhamnose [RHEA:16969]
Other members. Genes: rfbD (ELD05_13560, A0A3T0D971)
